MapMan bin: Protein homeostasis > ubiquitin-proteasome system > 26S proteasome > 19S regulatory particle > non-ATPase components > regulatory component RPN5
Species: Setaria viridis
Database: MapMan bin assignment (PLAZA 5.0)
Identifier: 19.2.5.2.2.4
Parent bin: Protein homeostasis > ubiquitin-proteasome system > 26S proteasome > 19S regulatory particle > non-ATPase components

Genes assigned to this bin (1):
- LOC117838104 (26S proteasome non-ATPase regulatory subunit 12 homolog A)
